Nitrate reduction (assimilation) in Saccharomonospora xinjiangensis XJ-54

Class: Nitrogen metabolism. Proteins placed by automatic annotation (unreviewed entries).

Member: assimilatory sulfite reductase (ferredoxin) (EC 1.8.7.1). Genes: SacxiDRAFT_1307 (I0V0A5)
  hydrogen sulfide + 6 oxidized [2Fe-2S]-[ferredoxin] + 3 H2O = sulfite + 6 reduced [2Fe-2S]-[ferredoxin] + 7 H(+) [RHEA:23132]
